Organism: Pseudomonas trivialis. Proteins placed by automatic annotation (unreviewed entries).

Sub-pathway: sn-glycerol 3-phosphate from glycerol
Step 1 of 1: glycerol kinase (EC 2.7.1.30). Genes: glpK (AA957_08305, A0A0H5APG1)
  glycerol + ATP = sn-glycerol 3-phosphate + ADP + H(+) [RHEA:21644]

Pathway: glycerol degradation via glycerol kinase pathway (polyol metabolism) in Pseudomonas trivialis.
